Isopentenyl diphosphate biosynthesis via DXP pathway in Streptosporangium album

Class: Isoprenoid biosynthesis. Proteins placed by automatic annotation (unreviewed entries).

Sub-pathway: isopentenyl diphosphate from 1-deoxy-D-xylulose 5-phosphate
Step 1 of 6: 1-deoxy-D-xylulose-5-phosphate reductoisomerase (EC 1.1.1.267). Genes: dxr (FHR32_004851, A0A7W7RYA5)
  2-C-methyl-D-erythritol 4-phosphate + NADP(+) = 1-deoxy-D-xylulose 5-phosphate + NADPH + H(+) [RHEA:13717]
Step 2 of 6: 2-C-methyl-D-erythritol 4-phosphate cytidylyltransferase (EC 2.7.7.60). Genes: ispD (FHR32_004150, A0A7W7RXA3)
  2-C-methyl-D-erythritol 4-phosphate + CTP + H(+) = 4-CDP-2-C-methyl-D-erythritol + diphosphate [RHEA:13429]
Step 3 of 6: 4-(cytidine 5'-diphospho)-2-C-methyl-D-erythritol kinase (EC 2.7.1.148). Genes: ispE (FHR32_001952, A0A7W7W7T5)
  4-CDP-2-C-methyl-D-erythritol + ATP = 4-CDP-2-C-methyl-D-erythritol 2-phosphate + ADP + H(+) [RHEA:18437]
Step 4 of 6: 2-C-methyl-D-erythritol 2,4-cyclodiphosphate synthase (EC 4.6.1.12). Genes: ispF (FHR32_003669, A0A7W7RW81)
  4-CDP-2-C-methyl-D-erythritol 2-phosphate = 2-C-methyl-D-erythritol 2,4-cyclic diphosphate + CMP [RHEA:23864]
Step 5 of 6: (E)-4-hydroxy-3-methylbut-2-enyl-diphosphate synthase (flavodoxin) (EC 1.17.7.3). Genes: ispG (FHR32_004852, A0A7W7RYH3)
  (2E)-4-hydroxy-3-methylbut-2-enyl diphosphate + oxidized [flavodoxin] + H2O + 2 H(+) = 2-C-methyl-D-erythritol 2,4-cyclic diphosphate + reduced [flavodoxin] [RHEA:43604]
Step 6 of 6: 4-hydroxy-3-methylbut-2-enyl diphosphate reductase (EC 1.17.7.4). Genes: ispH (FHR32_001809, A0A7W7RSP8)
  dimethylallyl diphosphate + 2 oxidized [2Fe-2S]-[ferredoxin] + H2O = (2E)-4-hydroxy-3-methylbut-2-enyl diphosphate + 2 reduced [2Fe-2S]-[ferredoxin] + 2 H(+) [RHEA:24825]
  isopentenyl diphosphate + 2 oxidized [2Fe-2S]-[ferredoxin] + H2O = (2E)-4-hydroxy-3-methylbut-2-enyl diphosphate + 2 reduced [2Fe-2S]-[ferredoxin] + 2 H(+) [RHEA:24488]
